Ribosome 30S subunit in Cyclobacterium marinum DSM 745

Genome GCF_000222485.1 (Bacteroidota); 21 of 21 orthologous groups present.

- RpsA, Ribosomal protein S1 (COG0539): CYCMA_RS11230 (WP_014020313.1, 593 aa)
- RpsB, Ribosomal protein S2 (COG0052): CYCMA_RS14555 (WP_014020962.1, 253 aa)
- RpsC, Ribosomal protein S3 (COG0092): CYCMA_RS12855 (WP_014020627.1, 245 aa)
- RpsD, Ribosomal protein S4 or related protein (COG0522): CYCMA_RS12950 (WP_014020646.1, 201 aa)
- RpsE, Ribosomal protein S5 (COG0098): CYCMA_RS12910 (WP_014020638.1, 172 aa)
- RpsF, Ribosomal protein S6 (COG0360): CYCMA_RS21705 (WP_014022377.1, 123 aa)
- RpsG, Ribosomal protein S7 (COG0049): CYCMA_RS12805 (WP_014020618.1, 155 aa)
- RpsH, Ribosomal protein S8 (COG0096): CYCMA_RS12895 (WP_014020635.1, 131 aa)
- RpsI, Ribosomal protein S9 (COG0103): CYCMA_RS14560 (WP_014020963.1, 128 aa)
- RpsJ, Ribosomal protein S10 (COG0051): CYCMA_RS12815 (WP_014020620.1, 101 aa)
- RpsK, Ribosomal protein S11 (COG0100): CYCMA_RS12945 (WP_014020645.1, 132 aa)
- RpsL, Ribosomal protein S12 (COG0048): CYCMA_RS12800 (WP_014020617.1, 127 aa)
- RpsM, Ribosomal protein S13 (COG0099): CYCMA_RS12940 (WP_014020644.1, 125 aa)
- RpsN, Ribosomal protein S14 (COG0199): CYCMA_RS12890 (WP_014020634.1, 89 aa)
- RpsO, Ribosomal protein S15P/S13E (COG0184): CYCMA_RS15485 (WP_014021148.1, 91 aa)
- RpsP, Ribosomal protein S16 (COG0228): CYCMA_RS06795 (WP_014019444.1, 193 aa)
- RpsQ, Ribosomal protein S17 (COG0186): CYCMA_RS12870 (WP_014020630.1, 87 aa)
- RpsR, Ribosomal protein S18 (COG0238): CYCMA_RS21700 (WP_014022376.1, 83 aa)
- RpsS, Ribosomal protein S19 (COG0185): CYCMA_RS12845 (WP_014020625.1, 92 aa)
- RpsT, Ribosomal protein S20 (COG0268): CYCMA_RS04050 (WP_041934949.1, 83 aa)
- RpsU, Ribosomal protein S21 (COG0828): CYCMA_RS14510 (WP_014020953.1, 64 aa)
